Organism: Entomomonas moraniae. Proteins placed by automatic annotation (unreviewed entries).

Sub-pathway: (R)-pantoate from 3-methyl-2-oxobutanoate
Step 1 of 2: 3-methyl-2-oxobutanoate hydroxymethyltransferase (EC 2.1.2.11). Genes: panB (DM558_04245, A0A3S9XC68)
  (6R)-5,10-methylene-5,6,7,8-tetrahydrofolate + 3-methyl-2-oxobutanoate + H2O = 2-dehydropantoate + (6S)-5,6,7,8-tetrahydrofolate [RHEA:11824]
Step 2 of 2: 2-dehydropantoate 2-reductase (EC 1.1.1.169). Genes: DM558_09850 (A0A3Q9JLZ6)
  (R)-pantoate + NADP(+) = 2-dehydropantoate + NADPH + H(+) [RHEA:16233]

Sub-pathway: beta-alanine from L-aspartate
Step 1 of 1: aspartate 1-decarboxylase (EC 4.1.1.11). Genes: panD (DM558_08925, A0A3Q9JLH7)
  L-aspartate + H(+) = beta-alanine + CO2 [RHEA:19497]

Sub-pathway: (R)-pantothenate from (R)-pantoate and beta-alanine
Step 1 of 1: pantoate--beta-alanine ligase (AMP-forming) (EC 6.3.2.1). Genes: panC (DM558_10830, A0A3S9XFM1)
  (R)-pantoate + beta-alanine + ATP = (R)-pantothenate + AMP + diphosphate + H(+) [RHEA:10912]

Pathway: (R)-pantothenate biosynthesis (cofactor biosynthesis) in Entomomonas moraniae.
